Glycine biosynthesis in Cupriavidus pauculus

Class: Amino-acid biosynthesis. Proteins placed by automatic annotation (unreviewed entries).

Sub-pathway: glycine from L-serine
Step 1 of 1: glycine hydroxymethyltransferase (EC 2.1.2.1). Genes: glyA (CYJ10_07965, A0A2N5CHC7), glyA (EHF44_09535, A0A3G8H0E2), glyA (FOB72_11055, A0A5P2H4T3)
  (6R)-5,10-methylene-5,6,7,8-tetrahydrofolate + glycine + H2O = (6S)-5,6,7,8-tetrahydrofolate + L-serine [RHEA:15481]
